A KEGG organism pathway
Organism: Ostrea edulis (European flat oyster) (Eukaryotes > Animals > other Protostomes > Mollusks)
The steps and any description are KEGG's general ones. This genome's genes are matched to them by orthology.

Reaction sequence 1 (genes listed for only part of it):
1) L-Tyrosine => 3-(4-Hydroxyphenyl)pyruvate. L-Tyrosine + 2-Oxoglutarate <=> 3-(4-Hydroxyphenyl)pyruvate + L-Glutamate (R00734, EC 2.6.1.1, 2.6.1.5). Catalysed by tyrosine aminotransferase: 125675857; aspartate aminotransferase, cytoplasmic: 125657642; aspartate aminotransferase, mitochondrial: 125667022. Alternatively: L-Tyrosine + H2O + Oxygen <=> 3-(4-Hydroxyphenyl)pyruvate + Ammonia + Hydrogen peroxide (R00729, EC 1.4.3.2). Catalysed by L-amino-acid oxidase: 125650797, 125651195, 125652609.
2) 3-(4-Hydroxyphenyl)pyruvate => Homogentisate. Reaction R02521. No gene is listed for this step.
3) Homogentisate => 4-Maleylacetoacetate. Homogentisate + Oxygen <=> 4-Maleylacetoacetate (R02519, EC 1.13.11.5). Catalysed by homogentisate 1,2-dioxygenase: 125675556.
4) 4-Maleylacetoacetate <=> 4-Fumarylacetoacetate (R03181, EC 5.2.1.2). Catalysed by maleylacetoacetate isomerase: 125651888.
5) 4-Fumarylacetoacetate => Acetoacetate + Fumarate. Acetoacetate + Fumarate <=> 4-Fumarylacetoacetate + H2O (R01364, EC 3.7.1.2). Catalysed by fumarylacetoacetase: 125661326.

Reaction sequence 2 (genes listed for only part of it):
1) L-Tyrosine => 3,4-Dihydroxy-L-phenylalanine. L-Tyrosine + Oxygen <=> 3,4-Dihydroxy-L-phenylalanine + H2O (R00731, EC 1.14.18.1). Catalysed by tyrosinase: 125682877. Alternatively: Tetrahydrobiopterin + L-Tyrosine + Oxygen <=> 3,4-Dihydroxy-L-phenylalanine + Dihydrobiopterin + H2O (R01815, EC 1.14.16.2). Catalysed by tyrosine 3-monooxygenase: 125673915.
2) 3,4-Dihydroxy-L-phenylalanine => Dopamine. 3,4-Dihydroxy-L-phenylalanine <=> Dopamine + CO2 (R02080, EC 4.1.1.28). Catalysed by aromatic-L-amino-acid/L-tryptophan decarboxylase: 125645967, 125647889, 125680273.
3) Dopamine => L-Noradrenaline. Dopamine + 2 Ascorbate + Oxygen <=> L-Noradrenaline + 2 Monodehydroascorbate + H2O (R02535, EC 1.14.17.1). Catalysed by dopamine beta-monooxygenase: 125679743.
4) L-Noradrenaline => L-Adrenaline. Reaction R02533. No gene is listed for this step.

Further reactions:
- 3,4-Dihydroxyphenylacetaldehyde => 3,4-Dihydroxyphenylacetate. 3,4-Dihydroxyphenylacetaldehyde + NAD+ + H2O <=> 3,4-Dihydroxyphenylacetate + NADH + H+ (R03300, EC 1.2.1.5). Catalysed by aldehyde dehydrogenase (NAD(P)+): 125645951.
- 3,4-Dihydroxyphenylacetaldehyde => 3,4-Dihydroxyphenylacetate. 3,4-Dihydroxyphenylacetaldehyde + NADP+ + H2O <=> 3,4-Dihydroxyphenylacetate + NADPH + H+ (R03302, EC 1.2.1.5). Catalysed by aldehyde dehydrogenase (NAD(P)+): 125645951.
- 5,6-Dihydroxyindole => Indole-5,6-quinone. 2 5,6-Dihydroxyindole + Oxygen <=> 2 Indole-5,6-quinone + 2 H2O (R04884, EC 1.14.18.1). Catalysed by tyrosinase: 125682877.
- L-Tyrosine => Tyramine. L-Tyrosine <=> Tyramine + CO2 (R00736, EC 4.1.1.28). Catalysed by aromatic-L-amino-acid/L-tryptophan decarboxylase: 125645967, 125647889, 125680273.
- Tyramine => 4-Hydroxyphenylacetaldehyde. Tyramine + H2O + Oxygen <=> 4-Hydroxyphenylacetaldehyde + Ammonia + Hydrogen peroxide (R02382, EC 1.4.3.4). Catalysed by monoamine oxidase: 125658339, 125667964.
- 4-Hydroxyphenylacetaldehyde <=> 4-Hydroxyphenylacetate. 4-Hydroxyphenylacetaldehyde + NAD+ + H2O <=> 4-Hydroxyphenylacetate + NADH + H+ (R02695, EC 1.2.1.5). Catalysed by aldehyde dehydrogenase (NAD(P)+): 125645951.
- 3-Fumarylpyruvate => Pyruvate + Fumarate. 3-Fumarylpyruvate + H2O <=> Fumarate + Pyruvate (R01085, EC 3.7.1.5). Catalysed by acylpyruvate hydrolase: 125650457, 125658240, 125659096.
- 4-Hydroxyphenylacetaldehyde <=> 4-Hydroxyphenylacetate. 4-Hydroxyphenylacetaldehyde + NADP+ + H2O <=> 4-Hydroxyphenylacetate + NADPH + H+ (R02697, EC 1.2.1.5). Catalysed by aldehyde dehydrogenase (NAD(P)+): 125645951.
- L-Tyrosine => Dopaquinone. 3,4-Dihydroxy-L-phenylalanine + L-Tyrosine + Oxygen <=> Dopaquinone + 3,4-Dihydroxy-L-phenylalanine + H2O (R02078, EC 1.14.18.1). Catalysed by tyrosinase: 125682877.
- 3-(4-Hydroxyphenyl)pyruvate <=> 2-Hydroxy-3-(4-hydroxyphenyl)propenoate (R03342, EC 5.3.2.1). Catalysed by phenylpyruvate tautomerase: 125663682, 125680783.
- Dopamine => 3,4-Dihydroxyphenylacetaldehyde. Dopamine + H2O + Oxygen <=> 3,4-Dihydroxyphenylacetaldehyde + Ammonia + Hydrogen peroxide (R04300, EC 1.4.3.4). Catalysed by monoamine oxidase: 125658339, 125667964.
- 3-Methoxytyramine => 3-Methoxy-4-hydroxyphenylacetaldehyde. 3-Methoxytyramine + H2O + Oxygen <=> 3-Methoxy-4-hydroxyphenylacetaldehyde + Hydrogen peroxide + Ammonia (R04890, EC 1.4.3.4). Catalysed by monoamine oxidase: 125658339, 125667964.
- 3-Methoxy-4-hydroxyphenylacetaldehyde => Homovanillate. 3-Methoxy-4-hydroxyphenylacetaldehyde + NAD+ + H2O <=> Homovanillate + NADH + H+ (R04888, EC 1.2.1.5). Catalysed by aldehyde dehydrogenase (NAD(P)+): 125645951.
- 3-Methoxy-4-hydroxyphenylacetaldehyde => Homovanillate. 3-Methoxy-4-hydroxyphenylacetaldehyde + NADP+ + H2O <=> Homovanillate + NADPH + H+ (R04889, EC 1.2.1.5). Catalysed by aldehyde dehydrogenase (NAD(P)+): 125645951.
- L-Noradrenaline => 3,4-Dihydroxymandelaldehyde. L-Noradrenaline + H2O + Oxygen <=> 3,4-Dihydroxymandelaldehyde + Ammonia + Hydrogen peroxide (R02532, EC 1.4.3.4). Catalysed by monoamine oxidase: 125658339, 125667964.
- 3,4-Dihydroxymandelaldehyde <=> 3,4-Dihydroxymandelate. 3,4-Dihydroxymandelaldehyde + NAD+ + H2O <=> 3,4-Dihydroxymandelate + NADH + H+ (R04882, EC 1.2.1.5). Catalysed by aldehyde dehydrogenase (NAD(P)+): 125645951.
- 3,4-Dihydroxymandelaldehyde <=> 3,4-Dihydroxymandelate. 3,4-Dihydroxymandelaldehyde + NADP+ + H2O <=> 3,4-Dihydroxymandelate + NADPH + H+ (R04883, EC 1.2.1.5). Catalysed by aldehyde dehydrogenase (NAD(P)+): 125645951.
- L-Normetanephrine => 3-Methoxy-4-hydroxyphenylglycolaldehyde. L-Normetanephrine + H2O + Oxygen <=> 3-Methoxy-4-hydroxyphenylglycolaldehyde + Ammonia + Hydrogen peroxide (R04893, EC 1.4.3.4). Catalysed by monoamine oxidase: 125658339, 125667964.
- 3-Methoxy-4-hydroxyphenylglycolaldehyde => 3-Methoxy-4-hydroxymandelate. 3-Methoxy-4-hydroxyphenylglycolaldehyde + NAD+ + H2O <=> 3-Methoxy-4-hydroxymandelate + NADH + H+ (R04891, EC 1.2.1.5). Catalysed by aldehyde dehydrogenase (NAD(P)+): 125645951.
- 3-Methoxy-4-hydroxyphenylglycolaldehyde => 3-Methoxy-4-hydroxymandelate. 3-Methoxy-4-hydroxyphenylglycolaldehyde + NADP+ + H2O <=> 3-Methoxy-4-hydroxymandelate + NADPH + H+ (R04892, EC 1.2.1.5). Catalysed by aldehyde dehydrogenase (NAD(P)+): 125645951.
- L-Adrenaline => 3,4-Dihydroxymandelaldehyde. L-Adrenaline + H2O + Oxygen <=> 3,4-Dihydroxymandelaldehyde + Methylamine + Hydrogen peroxide (R02919, EC 1.4.3.4). Catalysed by monoamine oxidase: 125658339, 125667964.
- L-Metanephrine => 3-Methoxy-4-hydroxyphenylglycolaldehyde. L-Metanephrine + H2O + Oxygen <=> 3-Methoxy-4-hydroxyphenylglycolaldehyde + Hydrogen peroxide + Methylamine (R04894, EC 1.4.3.4). Catalysed by monoamine oxidase: 125658339, 125667964.
- 3,4-Dihydroxyphenylethyleneglycol <=> 3,4-Dihydroxymandelaldehyde. 3,4-Dihydroxyphenylethyleneglycol + NAD+ <=> 3,4-Dihydroxymandelaldehyde + NADH + H+ (R04880, EC 1.1.1.1). Catalysed by S-(hydroxymethyl)glutathione dehydrogenase / alcohol dehydrogenase: 125668510, 125668511.

Other genes on the map:
- 125669695: aromatic-L-amino-acid decarboxylase-like [K22329; EC 4.1.1.25]

The pathway described above: Tyrosine metabolism - Ostrea edulis (European flat oyster)
KEGG pathway oed00350
Class: Metabolism > Amino acid metabolism
